# Predicted complex TMEM255A-WWP1
Organism: Homo sapiens
Complex Portal accession: CPX-17890

Components:
- TMEM255A (Transmembrane protein 255A, UniProt Q5JRV8)
- WWP1 (NEDD4-like E3 ubiquitin-protein ligase WWP1, UniProt Q9H0M0)

hu.MAP: huMAP3_06294.1
Evidence: machine learning method evidence used in automatic assertion (ECO:0008004)